# Protein modification > phosphorylation > protein dual-specifity phosphatase families > MAP-kinase phosphatase

Organism: Spirodela polyrhiza
Source: MapMan bin assignment (MapMan store resource 545)

Genes assigned to this bin (7):
- spipo23g0026100
- spipo28g0026400
- spipo15g0017000
- spipo29g0005800
- spipo3g0030000
- spipo6g0069800
- spipo9g0013500

Identifier: 18.4.27.1
Parent bin: Protein modification > phosphorylation > protein dual-specifity phosphatase families
